MapMan bin: Protein modification > acetylation > NatB N-terminal acetylase complex > auxiliary component NAA25
Species: Marchantia polymorpha
Database: MapMan bin assignment (PLAZA 5.0)
Identifier: 18.2.2.2
Parent bin: Protein modification > acetylation > NatB N-terminal acetylase complex

Genes assigned to this bin (1):
- Mapoly0170s0019
